A KEGG organism pathway
Organism: Beta vulgaris (sugar beet) (Eukaryotes > Plants > Eudicots > Goosefoot family)
Projected from a reference pathway through KEGG orthologs, so not all of it need apply to this organism.

Reaction sequence 1
1. 1-Phosphatidyl-D-myo-inositol => (GlcNAc)1 (Ino-P)1. UDP-N-acetyl-D-glucosamine + 1-Phosphatidyl-D-myo-inositol <=> UDP + G00143 (R05916, EC 2.4.1.198). Catalysed by phosphatidylinositol N-acetylglucosaminyltransferase subunit A: 104885747; phosphatidylinositol N-acetylglucosaminyltransferase subunit C: 104903674; phosphatidylinositol N-acetylglucosaminyltransferase subunit Q: LOC104889433 (104889433); phosphatidylinositol N-acetylglucosaminyltransferase subunit P: 104902299; dolichol phosphate-mannose biosynthesis regulatory protein: 104893021.
2. (GlcNAc)1 (Ino-P)1 => (GlcN)1 (Ino-P)1. G00143 + H2O <=> G00144 + Acetate (R05917, EC 3.5.1.89). Catalysed by N-acetylglucosaminylphosphatidylinositol deacetylase: LOC104902233 (104902233).
3. (GlcN)1 (Ino-P)1 => (GlcN)1 (Ino(acyl)-P)1. G00144 + Palmitoyl-CoA <=> G00145 + CoA (R05918, EC 2.3.-.-). Catalysed by glucosaminylphosphatidylinositol acyltransferase: 104908173.
4. (GlcN)1 (Ino(acyl)-P)1 => (GlcN)1 (Ino(acyl)-P)1 (Man)1. Dolichyl phosphate D-mannose + G00145 <=> Dolichyl phosphate + G00146 (R05919, EC 2.4.1.-). Catalysed by GPI mannosyltransferase 1 subunit M: 104897777; GPI mannosyltransferase 1 subunit X: 104884236.
5. (GlcN)1 (Ino(acyl)-P)1 (Man)1 <=> (GlcN)1 (Ino(acyl)-P)1 (Man)2. G00146 + Dolichyl phosphate D-mannose <=> G13128 + Dolichyl phosphate (R12350, EC 2.4.1.-). Catalysed by GPI mannosyltransferase 2: 104889876.
6. (GlcN)1 (Ino(acyl)-P)1 (Man)2 <=> (GlcN)1 (Ino(acyl)-P)1 (Man)2 (EtN)1 (P)1. G13128 + Phosphatidylethanolamine <=> G00148 + 1,2-Diacyl-sn-glycerol (R12351, EC 2.7.-.-). Catalysed by GPI ethanolamine phosphate transferase 1: 104884937.
7. (GlcN)1 (Ino(acyl)-P)1 (Man)2 (EtN)1 (P)1 => (GlcN)1 (Ino(acyl)-P)1 (Man)3 (EtN)1 (P)1. Dolichyl phosphate D-mannose + G00148 <=> Dolichyl phosphate + G00149 (R05922, EC 2.4.1.-). Catalysed by GPI mannosyltransferase 3: 104895889.
8. (GlcN)1 (Ino(acyl)-P)1 (Man)3 (EtN)1 (P)1 => (GlcN)1 (Ino(acyl)-P)1 (Man)3 (EtN)2 (P)2. Phosphatidylethanolamine + G00149 <=> 1,2-Diacyl-sn-glycerol + G13044 (R08107, EC 2.7.-.-). Catalysed by GPI ethanolamine phosphate transferase 2/3 subunit F: LOC104890592 (104890592); GPI ethanolamine phosphate transferase 3 subunit O: 104892213.
9. (GlcN)1 (Ino(acyl)-P)1 (Man)3 (EtN)2 (P)2 => (GlcN)1 (Ino(acyl)-P)1 (Man)3 (EtN)3 (P)3. Phosphatidylethanolamine + G13044 <=> 1,2-Diacyl-sn-glycerol + G13152 (R12702, EC 2.7.-.-). Catalysed by GPI ethanolamine phosphate transferase 2/3 subunit F: LOC104890592; ethanolamine phosphate transferase 2 subunit G: 104895503.

Reaction sequence 2 (genes listed for only part of it)
1. C22970 => C22971. C22970 + H2O <=> C22971 + Hexadecanoic acid (R13398, EC 3.-.-.-). Catalysed by GPI inositol-deacylase: 104883248.
2. C22971 => C22963. C22971 + H2O <=> C22963 + Ethanolamine phosphate (R13399, EC 3.1.-.-). Catalysed by ethanolamine phosphate phosphodiesterase: 104899652, 104892662.
3. C22963 => C22964. C22963 + H2O <=> C22964 + Unsaturated fatty acid (R13394, EC 3.1.1.-). Catalysed by post-GPI attachment to proteins factor 3: LOC104892538 (104892538), LOC104906457 (104906457).
4. C22964 => C22965. Reaction R13396. No gene is listed for this step.

Further reactions
* (GlcN)1 (Ino(acyl)-P)1 (Man)4 (EtN)1 (P)1 + Phosphatidylethanolamine => (GlcN)1 (Ino(acyl)-P)1 (Man)4 (EtN)2 (P)2. Phosphatidylethanolamine + G00140 <=> 1,2-Diacyl-sn-glycerol + G00141 (R05923, EC 2.7.-.-). Catalysed by GPI ethanolamine phosphate transferase 2/3 subunit F: LOC104890592; GPI ethanolamine phosphate transferase 3 subunit O: 104892213.
* (GlcN)1 (Ino(acyl)-P)1 (Man)4 (EtN)2 (P)2 + Phosphatidylethanolamine => (GlcN)1 (Ino(acyl)-P)1 (Man)4 (EtN)3 (P)3. Phosphatidylethanolamine + G00141 <=> 1,2-Diacyl-sn-glycerol + G00151 (R05924, EC 2.7.-.-). Catalysed by GPI ethanolamine phosphate transferase 2/3 subunit F: LOC104890592; ethanolamine phosphate transferase 2 subunit G: 104895503.
* C22972 => Hexadecanoic acid + C22966. C22972 + H2O <=> C22966 + Hexadecanoic acid (R12687, EC 3.-.-.-). Catalysed by GPI inositol-deacylase: 104883248.

Other genes on the map
* 104896010: glycosylphosphatidylinositol anchor attachment 1 protein [K05289]
* LOC104903588 (104903588): putative GPI-anchor transamidase [K05290]
* 104899537: GPI transamidase component PIG-S [K05291]
* 104899530: GPI transamidase component PIG-T [K05292]
* 104892336: phosphatidylinositol glycan anchor biosynthesis class U protein [K05293]

This pathway is Glycosylphosphatidylinositol (GPI)-anchor biosynthesis - Beta vulgaris (sugar beet).
KEGG pathway bvg00563
Class: Metabolism > Glycan biosynthesis and metabolism
